A KEGG organism pathway
Organism: Paenibacillus pabuli (Prokaryotes > Bacteria > Bacilli > Paenibacillus)
Projected from a reference pathway through KEGG orthologs, so not all of it need apply to this organism.

## Reaction sequence 1
(1) D-Glyceraldehyde 3-phosphate + Pyruvate <=> 1-Deoxy-D-xylulose 5-phosphate. Pyruvate + D-Glyceraldehyde 3-phosphate <=> 1-Deoxy-D-xylulose 5-phosphate + CO2 (R05636, EC 2.2.1.7). Catalysed by 1-deoxy-D-xylulose-5-phosphate synthase: dxs (KET34_22855).
(2) 1-Deoxy-D-xylulose 5-phosphate => 2-C-Methyl-D-erythritol 4-phosphate. 2-C-Methyl-D-erythritol 4-phosphate + NADP+ <=> 1-Deoxy-D-xylulose 5-phosphate + NADPH + H+ (R05688, EC 1.1.1.267). Catalysed by 1-deoxy-D-xylulose-5-phosphate reductoisomerase: KET34_12805.
(3) 2-C-Methyl-D-erythritol 4-phosphate => 4-(Cytidine 5'-diphospho)-2-C-methyl-D-erythritol. 2-C-Methyl-D-erythritol 4-phosphate + CTP <=> 4-(Cytidine 5'-diphospho)-2-C-methyl-D-erythritol + Diphosphate (R05633, EC 2.7.7.60). Catalysed by 2-C-methyl-D-erythritol 4-phosphate cytidylyltransferase: ispD (KET34_30800).
(4) 4-(Cytidine 5'-diphospho)-2-C-methyl-D-erythritol => 2-Phospho-4-(cytidine 5'-diphospho)-2-C-methyl-D-erythritol. 4-(Cytidine 5'-diphospho)-2-C-methyl-D-erythritol + ATP <=> 2-Phospho-4-(cytidine 5'-diphospho)-2-C-methyl-D-erythritol + ADP (R05634, EC 2.7.1.148). Catalysed by 4-diphosphocytidyl-2-C-methyl-D-erythritol kinase: KET34_00180.
(5) 2-Phospho-4-(cytidine 5'-diphospho)-2-C-methyl-D-erythritol => 2-C-Methyl-D-erythritol 2,4-cyclodiphosphate. 2-Phospho-4-(cytidine 5'-diphospho)-2-C-methyl-D-erythritol <=> 2-C-Methyl-D-erythritol 2,4-cyclodiphosphate + CMP (R05637, EC 4.6.1.12). Catalysed by 2-C-methyl-D-erythritol 2,4-cyclodiphosphate synthase: KET34_30795.
(6) 2-C-Methyl-D-erythritol 2,4-cyclodiphosphate => 1-Hydroxy-2-methyl-2-butenyl 4-diphosphate. 2-C-Methyl-D-erythritol 2,4-cyclodiphosphate + 2 Reduced ferredoxin <=> 1-Hydroxy-2-methyl-2-butenyl 4-diphosphate + H2O + 2 Oxidized ferredoxin (R08689, EC 1.17.7.1). Catalysed by (E)-4-hydroxy-3-methylbut-2-enyl-diphosphate synthase: ispG (KET34_27820). Alternatively: 1-Hydroxy-2-methyl-2-butenyl 4-diphosphate + H2O + Oxidized flavodoxin <=> 2-C-Methyl-D-erythritol 2,4-cyclodiphosphate + Reduced flavodoxin (R10859, EC 1.17.7.3). Catalysed by (E)-4-hydroxy-3-methylbut-2-enyl-diphosphate synthase: ispG.
(7) 1-Hydroxy-2-methyl-2-butenyl 4-diphosphate => Isopentenyl diphosphate. 1-Hydroxy-2-methyl-2-butenyl 4-diphosphate + 2 Reduced ferredoxin + 2 H+ <=> Isopentenyl diphosphate + 2 Oxidized ferredoxin + H2O (R05884, EC 1.17.7.4). Catalysed by 4-hydroxy-3-methylbut-2-en-1-yl diphosphate reductase: KET34_09775.
(8) Isopentenyl diphosphate <=> Dimethylallyl diphosphate (R01123, EC 5.3.3.2). Catalysed by isopentenyl-diphosphate Delta-isomerase: fni (KET34_31500).

## Reaction sequence 2
(1) Dimethylallyl diphosphate + Isopentenyl diphosphate => Geranyl diphosphate. Dimethylallyl diphosphate + Isopentenyl diphosphate <=> Diphosphate + Geranyl diphosphate (R01658, EC 2.5.1.1). Catalysed by geranylgeranyl diphosphate synthase, type II: KET34_22860.
(2) Geranyl diphosphate + Isopentenyl diphosphate => trans,trans-Farnesyl diphosphate. Geranyl diphosphate + Isopentenyl diphosphate <=> Diphosphate + trans,trans-Farnesyl diphosphate (R02003, EC 2.5.1.10). Catalysed by geranylgeranyl diphosphate synthase, type II: KET34_22860.
(3) trans,trans-Farnesyl diphosphate + Isopentenyl diphosphate => Geranylgeranyl diphosphate. trans,trans-Farnesyl diphosphate + Isopentenyl diphosphate <=> Diphosphate + Geranylgeranyl diphosphate (R02061, EC 2.5.1.29). Catalysed by geranylgeranyl diphosphate synthase, type II: KET34_22860.

## Further reactions
Acetyl-CoA <=> Acetoacetyl-CoA. 2 Acetyl-CoA <=> CoA + Acetoacetyl-CoA (R00238, EC 2.3.1.9). Catalysed by acetyl-CoA C-acetyltransferase: KET34_29750.
trans-Anhydromevalonate 5-phosphate => Isopentenyl phosphate. trans-Anhydromevalonate 5-phosphate <=> Isopentenyl phosphate + CO2 (R12895, EC 4.1.1.126). Catalysed by flavin prenyltransferase: KET34_22165.
1-Hydroxy-2-methyl-2-butenyl 4-diphosphate => Dimethylallyl diphosphate. Dimethylallyl diphosphate + 2 Oxidized ferredoxin + H2O <=> 1-Hydroxy-2-methyl-2-butenyl 4-diphosphate + 2 Reduced ferredoxin + 2 H+ (R08210, EC 1.17.7.4). Catalysed by 4-hydroxy-3-methylbut-2-en-1-yl diphosphate reductase: KET34_09775.
trans,trans-Farnesyl diphosphate => di-trans,poly-cis-Undecaprenyl diphosphate. trans,trans-Farnesyl diphosphate + 8 Isopentenyl diphosphate <=> di-trans,poly-cis-Undecaprenyl diphosphate + 8 Diphosphate (R06447, EC 2.5.1.31). Catalysed by undecaprenyl diphosphate synthase: uppS (KET34_25690), KET34_12795.
trans,trans-Farnesyl diphosphate => all-trans-Heptaprenyl diphosphate. trans,trans-Farnesyl diphosphate + 4 Isopentenyl diphosphate <=> all-trans-Heptaprenyl diphosphate + 4 Diphosphate (R09247, EC 2.5.1.30). Catalysed by heptaprenyl diphosphate synthase component 1: KET34_22180; heptaprenyl diphosphate synthase component 2: KET34_22160.

This pathway is Terpenoid backbone biosynthesis - Paenibacillus pabuli.
KEGG pathway ppab00900
Class: Metabolism > Metabolism of terpenoids and polyketides

## Modules complete in this genome
C10-C20 isoprenoid biosynthesis, bacteria (M00364)
C5 isoprenoid biosynthesis, non-mevalonate pathway (M00096)
